DTDP-L-rhamnose biosynthesis in Agrobacterium fabrum str. C58

Class: Carbohydrate biosynthesis. Proteins placed by automatic annotation (unreviewed entries).

Member: dTDP-4-dehydrorhamnose 3,5-epimerase (EC 5.1.3.13). Genes: rfbC (Atu4618, Q7CVE8), Atu4799 (Q7CVW6)
  dTDP-4-dehydro-6-deoxy-alpha-D-glucose = dTDP-4-dehydro-beta-L-rhamnose [RHEA:16969]
Member: dTDP-4-dehydrorhamnose reductase (EC 1.1.1.133). Genes: rfbD (Atu4616, A9CGW6)
  dTDP-beta-L-rhamnose + NADP(+) = dTDP-4-dehydro-beta-L-rhamnose + NADPH + H(+) [RHEA:21796]
